Isopentenyl diphosphate biosynthesis via DXP pathway in Clostridium sartagoforme AAU1

Class: Isoprenoid biosynthesis. Proteins placed by automatic annotation (unreviewed entries).

Sub-pathway: isopentenyl diphosphate from 1-deoxy-D-xylulose 5-phosphate
Step 1 of 6: 1-deoxy-D-xylulose-5-phosphate reductoisomerase (EC 1.1.1.267). Genes: dxr (A500_04366, R9CEP4)
  2-C-methyl-D-erythritol 4-phosphate + NADP(+) = 1-deoxy-D-xylulose 5-phosphate + NADPH + H(+) [RHEA:13717]
Step 2 of 6: 2-C-methyl-D-erythritol 4-phosphate cytidylyltransferase (EC 2.7.7.60). Genes: ispD (A500_02098, R9CFX8)
  2-C-methyl-D-erythritol 4-phosphate + CTP + H(+) = 4-CDP-2-C-methyl-D-erythritol + diphosphate [RHEA:13429]
Step 3 of 6: 4-(cytidine 5'-diphospho)-2-C-methyl-D-erythritol kinase (EC 2.7.1.148). Genes: ipk (A500_17795, R9BU90)
  4-CDP-2-C-methyl-D-erythritol + ATP = 4-CDP-2-C-methyl-D-erythritol 2-phosphate + ADP + H(+) [RHEA:18437]
Step 4 of 6: 2-C-methyl-D-erythritol 2,4-cyclodiphosphate synthase (EC 4.6.1.12). Genes: ispF (A500_01290, R9CLE7)
  4-CDP-2-C-methyl-D-erythritol 2-phosphate = 2-C-methyl-D-erythritol 2,4-cyclic diphosphate + CMP [RHEA:23864]
Step 5 of 6: (E)-4-hydroxy-3-methylbut-2-enyl-diphosphate synthase (flavodoxin) (EC 1.17.7.3). Genes: ispG (A500_04356, R9CDZ8)
  (2E)-4-hydroxy-3-methylbut-2-enyl diphosphate + oxidized [flavodoxin] + H2O + 2 H(+) = 2-C-methyl-D-erythritol 2,4-cyclic diphosphate + reduced [flavodoxin] [RHEA:43604]
Step 6 of 6: 4-hydroxy-3-methylbut-2-enyl diphosphate reductase (EC 1.17.7.4). Genes: ispH (A500_11709, R9C694)
  isopentenyl diphosphate + 2 oxidized [2Fe-2S]-[ferredoxin] + H2O = (2E)-4-hydroxy-3-methylbut-2-enyl diphosphate + 2 reduced [2Fe-2S]-[ferredoxin] + 2 H(+) [RHEA:24488]
  dimethylallyl diphosphate + 2 oxidized [2Fe-2S]-[ferredoxin] + H2O = (2E)-4-hydroxy-3-methylbut-2-enyl diphosphate + 2 reduced [2Fe-2S]-[ferredoxin] + 2 H(+) [RHEA:24825]
